Pathway: N-Glycan biosynthesis - Austrofundulus limnaeus (annual killifish)
KEGG pathway alim00510
Organism: Austrofundulus limnaeus (annual killifish) (Eukaryotes > Animals > Fishes > other Teleostei)
Genes are placed on KEGG's reference pathway by orthology. The organism may not use every step.
Class: Metabolism > Glycan biosynthesis and metabolism

N-glycans or asparagine-linked glycans are major constituents of glycoproteins in eukaryotes. N-glycans are covalently attached to asparagine with the consensus sequence of Asn-X-Ser/Thr by an N-glycosidic bond, GlcNAc b1- Asn. Biosynthesis of N-glycans begins on the cytoplasmic face of the ER membrane with the transferase reaction of UDP-GlcNAc and the lipid-like precursor P-Dol (dolichol phosphate) to generate GlcNAc a1- PP-Dol. After sequential addition of monosaccharides by ALG glycosyltransferases, the N-glycan precursor is attached by the OST (oligosaccharyltransferase) complex to the polypeptide chain that is being synthesized and translocated through the ER membrane. The protein-bound N-glycan precursor is subsequently trimmed, extended, and modified in the ER and Golgi by a complex series of reactions catalyzed by membrane-bound glycosidases and glycosyltransferases. N-glycans thus synthesized are classified into three types: high-mannose type, complex type, and hybrid type. Defects in N-glycan biosynthesis lead to a variety of human diseases known as congenital disorders of glycosylation.

## N-glycan precursor biosynthesis (module M00055, complete in this genome)
(1) Dolichyl phosphate => N-Acetyl-D-glucosaminyldiphosphodolichol. UDP-N-acetyl-alpha-D-glucosamine + Dolichyl phosphate <=> UMP + N-Acetyl-D-glucosaminyldiphosphodolichol (R05969, EC 2.7.8.15). Catalysed by UDP-N-acetylglucosamine--dolichyl-phosphate N-acetylglucosaminephosphotransferase: dpagt1 (106516342).
(2) N-Acetyl-D-glucosaminyldiphosphodolichol => N,N'-Chitobiosyldiphosphodolichol. UDP-N-acetyl-D-glucosamine + N-Acetyl-D-glucosaminyldiphosphodolichol <=> UDP + N,N'-Chitobiosyldiphosphodolichol (R05970, EC 2.4.1.141). Catalysed by beta-1,4-N-acetylglucosaminyltransferase: zgc:92907 (106515662), alg13 (106532403); beta-1,4-N-acetylglucosaminyltransferase: alg14 (106528579).
(3) N,N'-Chitobiosyldiphosphodolichol => (GlcNAc)2 (Man)1 (PP-Dol)1. GDP-D-mannose + N,N'-Chitobiosyldiphosphodolichol <=> GDP + G00003 (R05972, EC 2.4.1.142). Catalysed by beta-1,4-mannosyltransferase: 106511879, alg1 (106535780).
(4) (GlcNAc)2 (Man)1 (PP-Dol)1 => (GlcNAc)2 (Man)2 (PP-Dol)1. GDP-D-mannose + G00003 <=> GDP + G00004 (R05973, EC 2.4.1.132). Catalysed by alpha-1,3/alpha-1,6-mannosyltransferase: alg2 (106527090).
(5) (GlcNAc)2 (Man)2 (PP-Dol)1 => (GlcNAc)2 (Man)3 (PP-Dol)1. GDP-D-mannose + G00004 <=> GDP + G00005 (R06238, EC 2.4.1.257). Catalysed by alpha-1,3/alpha-1,6-mannosyltransferase: alg2.
(6) (GlcNAc)2 (Man)3 (PP-Dol)1 => (GlcNAc)2 (Man)4 (PP-Dol)1. G00005 + GDP-D-mannose <=> G10526 + GDP (R06127, EC 2.4.1.131). Catalysed by alpha-1,2-mannosyltransferase: 106527755, alg11 (106529639).
(7) (GlcNAc)2 (Man)4 (PP-Dol)1 => (GlcNAc)2 (Man)5 (PP-Dol)1. G10526 + GDP-D-mannose <=> G00006 + GDP (R06128, EC 2.4.1.131). Catalysed by alpha-1,2-mannosyltransferase: 106527755, alg11.
(8) (GlcNAc)2 (Man)5 (PP-Dol)1 => (GlcNAc)2 (Man)6 (PP-Dol)1. Dolichyl phosphate D-mannose + G00006 <=> Dolichyl phosphate + G10595 (R06258, EC 2.4.1.258). Catalysed by alpha-1,3-mannosyltransferase: alg3 (106528976).
(9) (GlcNAc)2 (Man)6 (PP-Dol)1 => (GlcNAc)2 (Man)7 (PP-Dol)1. Dolichyl phosphate D-mannose + G10595 <=> Dolichyl phosphate + G10596 (R06259, EC 2.4.1.259). Catalysed by alpha-1,2-mannosyltransferase: alg9 (106514013).
(10) (GlcNAc)2 (Man)7 (PP-Dol)1 => (GlcNAc)2 (Man)8 (PP-Dol)1. Dolichyl phosphate D-mannose + G10596 <=> Dolichyl phosphate + G10597 (R06260, EC 2.4.1.260). Catalysed by alpha-1,6-mannosyltransferase: alg12 (106521807).
(11) (GlcNAc)2 (Man)8 (PP-Dol)1 => (GlcNAc)2 (Man)9 (PP-Dol)1. Dolichyl phosphate D-mannose + G10597 <=> Dolichyl phosphate + G00007 (R06261, EC 2.4.1.261). Catalysed by alpha-1,2-mannosyltransferase: alg9.
(12) From the substrate of step 1: Dolichyl phosphate => Dolichyl beta-D-glucosyl phosphate. UDP-glucose + Dolichyl phosphate <=> UDP + Dolichyl beta-D-glucosyl phosphate (R01005, EC 2.4.1.117). Catalysed by dolichyl-phosphate beta-glucosyltransferase: alg5 (106514159).
(13) Dolichyl beta-D-glucosyl phosphate + (GlcNAc)2 (Man)9 (PP-Dol)1 => (Glc)1 (GlcNAc)2 (Man)9 (PP-Dol)1. Dolichyl D-glucosyl phosphate + G00007 <=> Dolichyl phosphate + G10598 (R06262, EC 2.4.1.267). Catalysed by alpha-1,3-glucosyltransferase: alg6 (106521636).
(14) (Glc)1 (GlcNAc)2 (Man)9 (PP-Dol)1 => (Glc)2 (GlcNAc)2 (Man)9 (PP-Dol)1. Dolichyl D-glucosyl phosphate + G10598 <=> Dolichyl phosphate + G10599 (R06263, EC 2.4.1.265). Catalysed by alpha-1,3-glucosyltransferase: alg8 (106532109).
(15) (Glc)2 (GlcNAc)2 (Man)9 (PP-Dol)1 => (Glc)3 (GlcNAc)2 (Man)9 (PP-Dol)1. Dolichyl D-glucosyl phosphate + G10599 <=> Dolichyl phosphate + G00008 (R06264, EC 2.4.1.256). Catalysed by alpha-1,2-glucosyltransferase: alg10 (106524852).

## N-glycan biosynthesis, complex type (module M00075, complete in this genome)
(1) (GlcNAc)3 (Man)5 (Asn)1 => (GlcNAc)3 (Man)3 (Asn)1. G00013 + 2 H2O <=> G00014 + 2 alpha-D-Mannose (R05984, EC 3.2.1.114). Catalysed by alpha-mannosidase II: man2a2 (106515631), 106536243.
(2) (GlcNAc)3 (Man)3 (Asn)1 => (GlcNAc)4 (Man)3 (Asn)1. UDP-N-acetyl-D-glucosamine + G00014 <=> UDP + G00015 (R05985, EC 2.4.1.143). Catalysed by alpha-1,6-mannosyl-glycoprotein beta-1,2-N-acetylglucosaminyltransferase: mgat2 (106518585), si:ch73-91k6.2 (106526872).
(3) (GlcNAc)4 (Man)3 (Asn)1 => (GlcNAc)5 (Man)3 (Asn)1. UDP-N-acetyl-D-glucosamine + G00015 <=> UDP + G00019 (R05986, EC 2.4.1.144). Catalysed by beta-1,4-mannosyl-glycoprotein beta-1,4-N-acetylglucosaminyltransferase: mgat3b (106522490).
(4) From the product of step 2: (GlcNAc)4 (Man)3 (Asn)1 => (GlcNAc)5 (Man)3 (Asn)1. UDP-N-acetyl-D-glucosamine + G00015 <=> UDP + G00020 (R05987, EC 2.4.1.145). Catalysed by alpha-1,3-mannosylglycoprotein beta-1,4-N-acetylglucosaminyltransferase A/B: mgat4a (106519837), mgat4b (106530291), zgc:154054 (106533610).
(5) (GlcNAc)5 (Man)3 (Asn)1 => (GlcNAc)6 (Man)3 (Asn)1. UDP-N-acetyl-D-glucosamine + G00020 <=> UDP + G00021 (R05991, EC 2.4.1.155). Catalysed by alpha-1,3(6)-mannosylglycoprotein beta-1,6-N-acetyl-glucosaminyltransferase: 106519126, 106519129, 106529442; mannosyl alpha-1,6-glycoprotein beta-1,6-N-acetyl-glucosaminyltransferase, isozyme B: 106515282, mgat5b (106516503).
(6) (GlcNAc)6 (Man)3 (Asn)1 => (GlcNAc)7 (Man)3 (Asn)1. UDP-N-acetyl-D-glucosamine + G00021 <=> UDP + G00022 (R05992, EC 2.4.1.201). Catalysed by alpha-1,3-mannosylglycoprotein beta-1,4-N-acetylglucosaminyltransferase C: 106523019, mgat4c (106526858), 106529854.
(7) From the product of step 2: (GlcNAc)4 (Man)3 (Asn)1 => Core fucose. GDP-L-fucose + G00015 <=> GDP + Core fucose (R05988, EC 2.4.1.68). Catalysed by glycoprotein 6-alpha-L-fucosyltransferase: fut8b (106522468).
(8) Core fucose => (Gal)2 (GlcNAc)4 (LFuc)1 (Man)3 (Asn)1. 2 UDP-D-galactose + Core fucose <=> 2 UDP + G00017 (R05989, EC 2.4.1.38). Catalysed by beta-1,4-galactosyltransferase 1: 106517566, 106531648, b4galt1l (106533299); beta-1,4-galactosyltransferase 2: b4galt2 (106532850); beta-1,4-galactosyltransferase 3: si:dkey-199f5.8 (106514409), b4galt3 (106523994).
(9) (Gal)2 (GlcNAc)4 (LFuc)1 (Man)3 (Asn)1 => DS 3. 2 CMP-N-acetylneuraminate + G00017 <=> 2 CMP + DS 3 (R05990, EC 2.4.3.1). Catalysed by beta-galactoside alpha-2,6-sialyltransferase (sialyltransferase 1): st6gal1 (106514661).

## N-glycan precursor trimming (module M00073, complete in this genome)
(1) (Glc)3 (GlcNAc)2 (Man)9 (Asn)1 => (Glc)2 (GlcNAc)2 (Man)9 (Asn)1. H2O + G00009 <=> beta-D-Glucose + G00171 (R05979, EC 3.2.1.106). Catalysed by mannosyl-oligosaccharide glucosidase: mogs (106517046).
(2) (Glc)2 (GlcNAc)2 (Man)9 (Asn)1 => (Glc)1 (GlcNAc)2 (Man)9 (Asn)1. H2O + G00171 <=> D-Glucose + G00010 (R05980, EC 3.2.1.207). Catalysed by mannosyl-oligosaccharide alpha-1,3-glucosidase: ganabb (106515999), ganab (106536317).
(3) (Glc)1 (GlcNAc)2 (Man)9 (Asn)1 => (GlcNAc)2 (Man)9 (Asn)1. H2O + G00010 <=> D-Glucose + G00011 (R05981, EC 3.2.1.207). Catalysed by mannosyl-oligosaccharide alpha-1,3-glucosidase: ganabb, ganab.
(4) (GlcNAc)2 (Man)9 (Asn)1 => (GlcNAc)2 (Man)8 (Asn)1. H2O + G00011 <=> D-Mannose + G10694 (R06722, EC 3.2.1.209). Catalysed by endoplasmic reticulum Man9GlcNAc2 1,2-alpha-mannosidase: man1b1a (106529420), man1b1b (106535448), 106535552.
(5) (GlcNAc)2 (Man)8 (Asn)1 => (GlcNAc)2 (Man)5 (Asn)1. G10694 + 3 H2O <=> G00012 + 3 D-Mannose (R12479, EC 3.2.1.113). Catalysed by mannosyl-oligosaccharide alpha-1,2-mannosidase: 106510981, man1c1 (106523059), man1a2 (106530909), 106531563.

## Further reactions
(Glc)3 (GlcNAc)2 (Man)9 (PP-Dol)1 + Protein asparagine => Dolichyl diphosphate + (Glc)3 (GlcNAc)2 (Man)9 (Asn)1. Protein asparagine + G00008 <=> Dolichyl diphosphate + G00009 (R05976, EC 2.4.99.18). Catalysed by dolichyl-diphosphooligosaccharide---protein glycosyltransferase subunit 4: ost4 (106534636); dolichyl-diphosphooligosaccharide---protein glycosyltransferase: stt3a (106517209), 106519271, 106520850, 106535563; dolichyl-diphosphooligosaccharide---protein glycosyltransferase subunit 1 (ribophorin I): rpn1 (106518506); dolichyl-diphosphooligosaccharide---protein glycosyltransferase subunit 2 (ribophorin II): rpn2 (106530045); dolichyl-diphosphooligosaccharide---protein glycosyltransferase subunit DAD1/OST2: dad1 (106514950); dolichyl-diphosphooligosaccharide---protein glycosyltransferase subunit DDOST/WBP1: ddost (106518938); dolichyl-diphosphooligosaccharide---protein glycosyltransferase subunit MAGT1/TUSC3: tusc3 (106523260); oligosaccharyltransferase complex subunit OSTC: ostc (106511920); transmembrane protein 258: tmem258 (106521197); dolichyl-diphosphooligosaccharide--protein glycosyltransferase subunit KCP2: krtcap2 (106531278).
Dolichol => Dolichyl phosphate. CTP + Dolichol <=> CDP + Dolichyl phosphate (R01018, EC 2.7.1.108). Catalysed by dolichol kinase: dolk (106516281).
GDP-mannose + Dolichyl phosphate => Dolichyl phosphate D-mannose. GDP-mannose + Dolichyl phosphate <=> GDP + Dolichyl phosphate D-mannose (R01009, EC 2.4.1.83). Catalysed by dolichol-phosphate mannosyltransferase: dpm1 (106532185); dolichol phosphate-mannose biosynthesis regulatory protein: dpm2 (106531682); dolichol-phosphate mannosyltransferase subunit 3: dpm3 (106520882).
(GlcNAc)2 (Man)5 (Asn)1 => (GlcNAc)3 (Man)5 (Asn)1. UDP-N-acetyl-D-glucosamine + G00012 <=> UDP + G00013 (R05983, EC 2.4.1.101). Catalysed by alpha-1,3-mannosyl-glycoprotein beta-1,2-N-acetylglucosaminyltransferase: mgat1b (106531005), mgat1a (106532624).
Dolichyl diphosphate => Dolichyl phosphate. Dolichyl diphosphate + H2O <=> Dolichyl phosphate + Orthophosphate (R01004, EC 3.6.1.43). Catalysed by dolichyldiphosphatase: dolpp1 (106516291).
Polyprenol => Dolichol. Dolichol + NADP+ <=> Polyprenol + NADPH + H+ (R12299, EC 1.3.1.94). Catalysed by 3-oxo-5-alpha-steroid 4-dehydrogenase 3 / polyprenol reductase: srd5a3 (106537178).
Polyprenol => ditrans,polycis-Polyprenal. Polyprenol + NAD+ <=> ditrans,polycis-Polyprenal + NADH + H+ (R13402, EC 1.1.1.441). Catalysed by polyprenol dehydrogenase [NAD(P)H]: dhrsx (106519740), dhrsx (106536778).
ditrans,polycis-Polyprenal => Dolichal. Dolichal + NADP+ <=> ditrans,polycis-Polyprenal + NADPH + H+ (R13444, EC 1.3.1.94). Catalysed by 3-oxo-5-alpha-steroid 4-dehydrogenase 3 / polyprenol reductase: srd5a3.
Dolichal => Dolichol. Dolichol + NADP+ <=> Dolichal + NADPH + H+ (R13403, EC 1.1.1.441). Catalysed by polyprenol dehydrogenase [NAD(P)H]: dhrsx.

## Interactions and regulation (reference wiring, genes placed by orthology)
man1b1a/man1b1b/106535552 [MAN1B] is linked to man1c1 group (man1c1, man1a2, 106510981 [MAN1A_C], 106531563 [MAN1A_C]) (relation type not given).
man1c1 group is linked to mgat1b/mgat1a (relation type not given).

## Other genes on the map
st6gal2a (106519824): beta-galactoside alpha-2,6-sialyltransferase 2 [K00779; EC 2.4.3.1]

## Modules complete in this genome
N-glycan precursor biosynthesis (M00055)
N-glycosylation by oligosaccharyltransferase (M00072)
N-glycan precursor trimming (M00073)
N-glycan biosynthesis, complex type (M00075)
